Organism: Rugamonas rubra. Proteins placed by automatic annotation (unreviewed entries).

Member: 3-hydroxyisobutyrate dehydrogenase (EC 1.1.1.31). Genes: SAMN02982985_01846 (A0A1I4LAQ2)
  3-hydroxy-2-methylpropanoate + NAD(+) = 2-methyl-3-oxopropanoate + NADH + H(+) [RHEA:17681]

Pathway: L-valine degradation (amino-acid degradation) in Rugamonas rubra.
